Organism: Endobacterium cereale. Proteins placed by automatic annotation (unreviewed entries).

Sub-pathway: alpha-ribazole from 5,6-dimethylbenzimidazole
Step 1 of 2: nicotinate-nucleotide--dimethylbenzimidazole phosphoribosyltransferase (EC 2.4.2.21). Genes: cobT (GAO09_25900, A0A6A8AFC9)
  5,6-dimethylbenzimidazole + nicotinate beta-D-ribonucleotide = alpha-ribazole 5'-phosphate + nicotinate + H(+) [RHEA:11196]

Pathway: alpha-ribazole biosynthesis (nucleoside biosynthesis) in Endobacterium cereale.
